Phenylacetate degradation in Labedaea rhizosphaerae

Class: Aromatic compound metabolism. Proteins placed by automatic annotation (unreviewed entries).

Member: phenylacetate--CoA ligase (EC 6.2.1.30). Genes: EV186_10315 (A0A4R6SC39)
  2-phenylacetate + ATP + CoA = phenylacetyl-CoA + AMP + diphosphate [RHEA:20956]
